Organism: Agrilus planipennis. Proteins placed by automatic annotation (unreviewed entries).

Sub-pathway: (R)-mevalonate from acetyl-CoA
Step 2 of 3: hydroxymethylglutaryl-CoA synthase (EC 2.3.3.10). Genes: LOC108735402 (A0A1W4WFW6)
  acetoacetyl-CoA + acetyl-CoA + H2O = (3S)-3-hydroxy-3-methylglutaryl-CoA + CoA + H(+) [RHEA:10188]
Step 3 of 3: hydroxymethylglutaryl-CoA reductase (NADPH) (EC 1.1.1.34). Genes: LOC108741355 (A0A1W4X6G1)
  (R)-mevalonate + 2 NADP(+) + CoA = (3S)-3-hydroxy-3-methylglutaryl-CoA + 2 NADPH + 2 H(+) [RHEA:15989]

Pathway: (R)-mevalonate biosynthesis (metabolic intermediate biosynthesis) in Agrilus planipennis.
